One subsystem of Gut microbiome atlas model msp_1077, a genome-scale metabolic model of unclassified Lachnospiraceae (metagenomic species pangenome msp_1077): 20 reactions.
The model file names no subsystems; reactions are grouped by the subsystem or pathway that their identifiers have in BiGG, VMH, KEGG or MetaCyc, so a group may be only a fragment of its pathway.

reaction | equation | compartment | EC | gene rule | PMID
Hexosaminidase | H2O + Chitobiose → 2 N-Acetyl-D-glucosamine | cytosol | 3.2.1.52 | - | -
Protein-N(pai)-phosphohistidine:sugar N(pai)-phosphotransferase | H+ + N-Acetyl-D-glucosamine + Protein N-pros-phosphohistidine → N-Acetyl-D-glucosamine 6-phosphate + Protein histidine | cytosol | 2.7.1.69 | - | -
N-Acetyl-D-glucosamine-6-phosphate amidohydrolase | H2O + N-Acetyl-D-glucosamine 6-phosphate → Acetate + D-Glucosamine phosphate | cytosol | 3.5.1.25 | - | -
D-Glucosamine-6-phosphate ketol-isomerase(deaminating) | H2O + D-Glucosamine phosphate ⇌ NH3 + D-fructose-6-phosphate | cytosol | 3.5.99.6 | - | -
D-Glucosamine 1-phosphate 1,6-phosphomutase | D-Glucosamine1-phosphate ⇌ D-Glucosamine phosphate | cytosol | 5.4.2.10, 5.4.2.2 | - | -
Protein-N(pai)-phosphohistidine:sugar N(pai)-phosphotransferase | N-Acetylmuramate + Protein N-pros-phosphohistidine ⇌ Protein histidine + MurNAc 6-phosphate | cytosol | 2.7.1.69 | - | -
CTP:N-acylneuraminate cytidylyltransferase | CTP + NeuNGc → PPi + CMP-NeuNGc | cytosol | 2.7.7.43 | - | -
N-Acetylneuraminate 9-phosphate pyruvate-lyase | H2O + Phosphoenolpyruvate + N-Acetylmannosamine 6-phosphate → Phosphate + H+ + N-Acetylneuraminate 9-phosphate | cytosol | 2.5.1.56, 2.5.1.57 | - | -
Acetyl-CoA:D-glucosamine-1-phosphate N-acetyltransferase | Acetyl-CoA + D-Glucosamine1-phosphate → CoA + H+ + N-Acetyl-D-glucosamine1-phosphate | cytosol | 2.3.1.157, 2.3.1.4 | - | -
UTP:N-acetyl-alpha-D-glucosamine-1-phosphate uridylyltransferase | UTP + N-Acetyl-D-glucosamine1-phosphate ⇌ PPi + UDP-N-acetylglucosamine | cytosol | 2.7.7.23 | - | -
UDP-N-acetyl-D-glucosamine 4-epimerase | UDP-N-acetylglucosamine ⇌ UDP-N-acetyl-D-galactosamine | cytosol | 5.1.3.7 | - | -
rxn04703 | H2O + 2 NAD + UDP-N-acetyl-D-galactosamine → 2 NADH + 3 H+ + UDP-N-acetyl-D-galactosaminuronic acid | cytosol | 1.1.1.- | - | -
Phosphoenolpyruvate:UDP-N-acetyl-D-glucosamine | UDP-N-acetylglucosamine + Phosphoenolpyruvate ⇌ Phosphate + H+ + UDP-N-acetylglucosamine enolpyruvate | cytosol | 2.5.1.7 | - | -
UDP-N-acetylmuramate:NADP+ oxidoreductase | NADH + H+ + UDP-N-acetylglucosamine enolpyruvate → NAD + UDP-MurNAc | cytosol | 1.1.1.158 | - | -
UDP-N-acetylmuramate:NADP+ oxidoreductase | NADPH + H+ + UDP-N-acetylglucosamine enolpyruvate → NADP + UDP-MurNAc | cytosol | 1.1.1.158 | - | -
rxn07474 | 2-Oxoglutarate + UDP-L-Ara4N → L-Glutamate + UDP-L-Ara4O | cytosol | 2.6.1.- | - | -
rxn07476 | Undecaprenylphosphate + UDP-L-Ara4FN ⇌ UDP + Undecaprenyl phosphate alpha-L-Ara4FN | cytosol | 2.7.8.- | - | -
CTP:N-acylneuraminate cytidylyltransferase | CTP + Neu5Ac → PPi + CMP-N-acetylneuraminate | cytosol | 2.7.7.43 | - | -
N-Acetylneuraminate pyruvate-lyase (pyruvate-phosphorylating) | H2O + Phosphoenolpyruvate + N-Acetyl-D-mannosamine → Phosphate + H+ + Neu5Ac | cytosol | 2.5.1.56, 4.1.3.19 | - | -
N-Acetylneuraminate pyruvate-lyase | Neu5Ac ⇌ Pyruvate + N-Acetyl-D-mannosamine | cytosol | 4.1.3.3 | - | -

Subsystem: Amino sugar and nucleotide sugar metabolism